Cysteine and methionine metabolism in unclassified Blautia (metagenomic species pangenome msp_0272)
Subsystem of Gut microbiome atlas model msp_0272, a genome-scale metabolic model of unclassified Blautia (metagenomic species pangenome msp_0272). It holds 26 reactions.
The model file names no subsystems; reactions are grouped by the subsystem or pathway that their identifiers have in BiGG, VMH, KEGG or MetaCyc, so a group may be only a fragment of its pathway.

1. serine O-acetyltransferase, EC 2.3.1.30
   Acetyl-CoA + L-Serine -> CoA + O-Acetyl-L-serine  (cytosol)

2. O3-Acetyl-L-serine acetate-lyase (adding hydrogen sulfide), EC 2.5.1.47, 2.5.1.65, 4.2.99.8
   H2S + O-Acetyl-L-serine -> Acetate + H+ + L-Cysteine  (cytosol)

3. O-Acetyl-L-homoserine succinate-lyase (adding cysteine), EC 2.5.1.49, 4.2.99.9
   L-Cysteine + O-Acetyl-L-homoserine <-> Acetate + Cystathionine  (cytosol)

4. L-Cysteine L-homocysteine-lyase (deaminating), EC 4.1.99.1, 4.4.1.1, 4.4.1.8
   H2O + L-Cysteine -> NH3 + Pyruvate + H2S  (cytosol)

5. L-Cystine Lysteine-lyase (deaminating), EC 4.4.1.1, 4.4.1.8
   H2O + L-Cystine <-> NH3 + Pyruvate + Thiocysteine  (cytosol)

6. O-Acetyl-L-homoserine acetate-lyase (adding methanethiol), EC 2.5.1.49, 4.2.99.8, 4.2.99.10
   H2S + O-Acetyl-L-homoserine -> Acetate + H+ + Homocysteine  (cytosol)

7. 5-Methyltetrahydrofolate:L-homocysteine S-methyltransferase, EC 2.1.1.13, 2.1.1.14
   5-Methyltetrahydrofolate + Homocysteine -> L-Methionine + Tetrahydrofolate  (cytosol)

8. ATP:L-methione S-adenosyltransferase, EC 2.5.1.6
   H2O + ATP + L-Methionine <-> Phosphate + PPi + S-Adenosyl-L-methionine  (cytosol)

9. S-Adenosyl-L-methionine:DNA (cytosine-5-)-methyltransferase, EC 2.1.1.37
   S-Adenosyl-L-methionine + DNA cytosine -> S-Adenosyl-homocysteine + H+ + DNA 5-methylcytosine  (cytosol)

10. S-Adenosyl-L-homocysteine homocysteinylribohydrolase, EC 3.2.2.9
   H2O + S-Adenosyl-homocysteine <-> Adenine + S-Ribosylhomocysteine  (cytosol)

11. Methylthioadenosine methylthioribohydrolase, EC 3.2.2.16, 3.2.2.9
   H2O + 5-Methylthioadenosine <-> Adenine + 5-Methylthio-D-ribose  (cytosol)

12. 5'-Methylthioadenosine:orthophosphate, EC 2.4.2.28
   Phosphate + H+ + 5-Methylthioadenosine <-> Adenine + methylthioribose-1-phosphate  (cytosol)

13. L-Methionine methanethiol-lyase (deaminating), EC 4.4.1.11
   H2O + L-Methionine <-> NH3 + 2-Oxobutyrate + MTTL  (cytosol)

14. 5-Methyltetrahydropteroyltri-L-glutamate:L-homocysteine, EC 2.1.1.14
   5-Methyltetrahydropteroyltri-L-glutamate + Homocysteine -> L-Methionine + Tetrahydropteroyltri-L-glutamate  (cytosol)

15. O-Succinyl-L-homoserine succinate-lyase (adding cysteine), EC 2.5.1.48, 4.2.99.9, 2.5.1.-
   H2S + O-Succinyl-L-homoserine -> Succinate + H+ + Homocysteine  (cytosol)

16. L-Cysteine:2-oxoglutarate aminotransferase, EC 2.6.1.3, 2.6.1.1
   2-Oxoglutarate + L-Cysteine <-> L-Glutamate + Mercaptopyruvate  (cytosol)

17. L-Cysteate:2-oxoglutarate aminotransferase, EC 2.6.1.1
   2-Oxoglutarate + L-Cysteate <-> L-Glutamate + 3-Sulfopyruvate  (cytosol)

18. 3-Sulfino-L-alanine:2-oxoglutarate aminotransferase, EC 2.6.1.1
   L-Glutamate + 3-Sulfinopyruvate -> 2-Oxoglutarate + 3-Sulfinoalanine  (cytosol)

19. L-Serine hydro-lyase (deaminating), EC 4.3.1.17
   L-Serine <-> H2O + Dehydroalanine  (cytosol)

20. Acetyl-CoA:L-homoserine O-acetyltransferase, EC 2.3.1.31
   Acetyl-CoA + L-Homoserine -> CoA + O-Acetyl-L-homoserine  (cytosol)

21. O-Acetyl-L-homoserine acetate-lyase (adding methanethiol), EC 2.5.1.49
   H2S2O3 + O-Acetyl-L-homoserine + trdrd -> Acetate + Sulfite + Homocysteine + trdox  (cytosol)

22. Succinyl-CoA:L-homoserine O-succinyltransferase, EC 2.3.1.46
   Succinyl-CoA + L-Homoserine -> CoA + O-Succinyl-L-homoserine  (cytosol)

23. O-Succinyl-L-homoserine succinate-lyase (adding cysteine), EC 2.5.1.48, 4.2.99.9
   H2O + O-Succinyl-L-homoserine -> NH3 + Succinate + H+ + 2-Oxobutyrate  (cytosol)

24. D-Cysteine sulfide-lyase (deaminating), EC 4.4.1.15
   H2O + D-Cysteine -> NH3 + Pyruvate + H2S  (cytosol)

25. S-Adenosylmethioninamine:putrescine 3-aminopropyltransferase, EC 2.5.1.16
   Putrescine + S-Adenosylmethioninamine -> H+ + 5-Methylthioadenosine + Spermidine  (cytosol)

26. S-Adenosylmethioninamine:putrescine 3-aminopropyltransferase, EC 2.5.1.16, 2.5.1.22
   Spermidine + S-Adenosylmethioninamine -> H+ + 5-Methylthioadenosine + Spermine  (cytosol)